Organism: Mus musculus (translated from human by orthology)
Evidence: text mining, prediction, high-throughput screens or automatic expansion of pathway diagrams; not curated as such by hand

Text-mined or predicted regulation:
Cdkn1a (Cyclin-dependent kinase inhibitor 1) acts on [this gene product] [REACH; PMID 15766329, 16990256, 26956613]
Atm (Serine-protein kinase ATM) acts on [this gene product] [NetworKIN, REACH; PMID 17570479, 27603133]
Camk2g (Calcium/calmodulin-dependent protein kinase type II subunit gamma) acts on [this gene product] [RLIMS-P, Sparser; PMID 18811945, 24073199]
Ppara (Peroxisome proliferator-activated receptor alpha) acts on [this gene product] [REACH; PMID 25291543, 29107103]
Rab7a (Ras-related protein Rab-7a) acts on [this gene product] [REACH; PMID 23458836, 29104504]
Calm1 (Calmodulin-1) acts on [this gene product] [REACH; PMID 34087674]
Cdh1 acts on [this gene product] [REACH; PMID 29781749]
Dipk2a (Divergent protein kinase domain 2A) acts on [this gene product] [Sparser; PMID 20856200]
Fpr1 (N-formyl peptide receptor 1) acts on [this gene product] [Sparser; PMID 21465480]
Mbtps1 (Membrane-bound transcription factor site-1 protease) acts on [this gene product] [Sparser; PMID 25908861]
Mefv (Pyrin) acts on [this gene product] [REACH; PMID 21346197]
Mocos (Molybdenum cofactor sulfurase) acts on [this gene product] [Sparser; PMID 24282534]
Prkacb (cAMP-dependent protein kinase catalytic subunit beta) acts on [this gene product] [NetworKIN; PMID 17570479]
Prkg1 (cGMP-dependent protein kinase 1) acts on [this gene product] [NetworKIN; PMID 17570479]
Rac2 acts on [this gene product] [REACH; PMID 26369929]
Rhoa (Transforming protein RhoA) acts on [this gene product] [REACH; PMID 10574968]
Rps6ka3 (Ribosomal protein S6 kinase alpha-3) acts on [this gene product] [NetworKIN; PMID 17570479]
Sftpc acts on [this gene product] [Sparser; PMID 25908861]
Src (Proto-oncogene tyrosine-protein kinase Src) acts on [this gene product] [REACH; PMID 30696956]
Tpr (Nucleoprotein TPR) acts on [this gene product] [REACH; PMID 27603133]
Hnf4a (Hepatocyte nuclear factor 4-alpha) induces transcription of [this gene product] [ExTRI, GEREDB; PMID 12750294, 16568083, 19671543]
Snai1 (Zinc finger protein SNAI1) induces transcription of [this gene product] [ExTRI; PMID 12632084, 17273560, 19538137]
Atf4 (Cyclic AMP-dependent transcription factor ATF-4) induces transcription of [this gene product] [ExTRI; PMID 19726676, 22952236]
Cxxc1 (CXXC-type zinc finger protein 1) induces transcription of [this gene product] [ExTRI; PMID 20139074]
Esr1 (Estrogen receptor) induces transcription of [this gene product] [ExTRI, PAZAR, DoRothEA confidence D; PMID 23031797]
Ezh2 (Histone-lysine N-methyltransferase EZH2) induces transcription of [this gene product] [ExTRI; PMID 21770894]
Fos (Protein c-Fos) regulates transcription of [this gene product] [ENCODE-proximal, PAZAR, DoRothEA confidence D; PMID 7986748]
Gli1 (Transcription activator GLI1) induces transcription of [this gene product] [GEREDB; PMID 19028702]
Hmga2 (High mobility group protein HMGI-C) induces transcription of [this gene product] [ExTRI; PMID 20395557]
Irf6 (Interferon regulatory factor 6) induces transcription of [this gene product] [ExTRI; PMID 22005459]
Jdp2 (Jun dimerization protein 2) induces transcription of [this gene product] [ExTRI; PMID 20139074]
Mta1 (Metastasis-associated protein MTA1) induces transcription of [this gene product] [ExTRI; PMID 23371285]
Myb induces transcription of [this gene product] [GEREDB, RegNetwork, TRED, DoRothEA confidence D; PMID 16831196]
Spi1 (Transcription factor PU.1) induces transcription of [this gene product] [ExTRI; PMID 20139074]
Stat1 induces transcription of [this gene product] [ExTRI, PAZAR, DoRothEA confidence D; PMID 10670648]
Stat5a (Signal transducer and activator of transcription 5A) induces transcription of [this gene product] [ExTRI; PMID 12529425]
Tgfb1i1 (Transforming growth factor beta-1-induced transcript 1 protein) induces transcription of [this gene product] [ExTRI; PMID 15879885]
Tp63 (Tumor protein 63) induces transcription of [this gene product] [ExTRI; PMID 22777354]
Znf281 (Zinc finger protein 281) induces transcription of [this gene product] [ExTRI; PMID 12771217]
Transcription factors without a cited paper, each regulates transcription of [this gene product]: Batf [ENCODE-proximal]; Brf2, E2f7, Foxp2, Hmgn3, Pax6, Rara, Zbtb11 [ReMap, DoRothEA confidence D]; Cebpa, E2f1, E2f4, Egr1, Ets1, Foxa1, Tfap2c, Tp53 [PAZAR, DoRothEA confidence D]; Cebpb, Chd2, E2f6, Ep300, Gata2, Irf1, Jund, Max, Mxi1, Rad21, Smc3, Tal1, Tbp, Usf1 [ENCODE-distal]; Ctcf [ENCODE-distal, PAZAR, DoRothEA confidence D]; Hoxa9 [JASPAR, ReMap, DoRothEA confidence C]
Phosphorylation at Ser7 by Plk1 [REACH; PMID 16260496]
Phosphorylation at Ser8 by Prkcb [KEA; PMID 17570479]
Phosphorylation at Ser9 by Prkcb [KEA; PMID 17570479]
Phosphorylation at Ser25 by Prkcb [KEA; PMID 17570479]; Rps6ka3 [KEA; PMID 17570479]; Pak1 [PhosphoNetworks]
Phosphorylation at Ser29 by Plk1 [REACH; PMID 16260496]
Phosphorylation at Ser34 by Plk1 [REACH; PMID 16260496]
Phosphorylation at Ser39 by [this gene product] [REACH, Sparser; PMID 26773517, 34087674]; Plk1 [REACH; PMID 16260496]; Pak1 [REACH, Sparser; PMID 26369929]; Rela [REACH; PMID 29781749]; Cdh1 [REACH; PMID 29781749]; Dipk2a [Sparser; PMID 20856200]; Rac2 [REACH; PMID 26369929]; Mefv [REACH; PMID 21346197]; Calm1 [REACH; PMID 34087674]; Rock2 [Sparser]
Phosphorylation at Ser42 by Cdk1 [RLIMS-P; PMID 16260496]
Phosphorylation at Ser47 by Pak1 [PhosphoNetworks]
Phosphorylation at Ser51 by Cdk1 [Sparser; PMID 21422740]; Plk1 [REACH; PMID 16260496]
Phosphorylation at Ser55 by Rab7a [REACH; PMID 23458836, 29104504]; Plk1 [REACH; PMID 16260496]; Rac2 [REACH; PMID 26369929]
Phosphorylation at Ser56 by Cdkn1a [REACH; PMID 15766329, 16990256, 26956613]; [this gene product] [REACH; PMID 27457922]; Tpr [REACH; PMID 27603133]; Atm [REACH; PMID 27603133]; Fpr1 [Sparser; PMID 21465480]
Phosphorylation at Ser65 by Prkacb [KEA; PMID 17570479]
Phosphorylation at Ser66 by Pak1 [PhosphoNetworks]
Phosphorylation at Ser72 by Plk1 [REACH; PMID 16260496]; Rhoa [REACH; PMID 10574968]; Mbtps1 [Sparser; PMID 25908861]; Sftpc [Sparser; PMID 25908861]; Prkacb [KEA; PMID 17570479]
Phosphorylation at Ser83 by Ppara [REACH; PMID 25291543, 29107103]; Camk2g [RLIMS-P, Sparser; PMID 18811945, 24073199]; Cdk1 [REACH; PMID 27603133]; Atm [REACH; PMID 27603133]
Phosphorylation at Ser412 by Aurkb [PhosphoNetworks]; Pak1 [PhosphoNetworks]
Phosphorylation at Thr426 by Pak1 [PhosphoNetworks]
Phosphorylation at Ser459 by Mocos [Sparser; PMID 24282534]

Target: Vim
Identifier: P20152
Protein name: Vimentin